Phosphatidylethanolamine biosynthesis in Paenibacillus albiflavus

Class: Phospholipid metabolism. Proteins placed by automatic annotation (unreviewed entries).

Sub-pathway: phosphatidylethanolamine from CDP-diacylglycerol
Step 2 of 2: phosphatidylserine decarboxylase (EC 4.1.1.65). Genes: psd (E0485_15470, A0A4R4EA42)
  a 1,2-diacyl-sn-glycero-3-phospho-L-serine + H(+) = a 1,2-diacyl-sn-glycero-3-phosphoethanolamine + CO2 [RHEA:20828]
